Glycosphingolipid biosynthesis - lacto and neolacto series - Sorghum bicolor (sorghum)
KEGG pathway sbi00601
Organism: Sorghum bicolor (sorghum) (Eukaryotes > Plants > Monocots > Grass family)
The steps and any description are KEGG's general ones. This genome's genes are matched to them by orthology.
Class: Metabolism > Glycan biosynthesis and metabolism

[Reactions]
Paragloboside => IV4Gala-nLc4-Cer. UDP-D-galactose + Paragloboside <=> UDP + IV4Gala-nLc4-Cer (R11375, EC 2.4.1.228). Catalysed by lactosylceramide 4-alpha-galactosyltransferase: 8082872.
